# O-Antigen nucleotide sugar biosynthesis - Clostridium pasteurianum DSM 525 = ATCC 6013
KEGG pathway cpat00541
Organism: Clostridium pasteurianum DSM 525 = ATCC 6013 (Prokaryotes > Bacteria > Clostridia > Clostridium)
Projected from a reference pathway through KEGG orthologs, so not all of it need apply to this organism.
Class: Metabolism > Glycan biosynthesis and metabolism

dTDP-L-Rha biosynthesis, Glc-1P => dTDP-L-Rha (module M00793, complete in this genome)
Step 1: D-Glucose 1-phosphate => dTDP-glucose. dTTP + D-Glucose 1-phosphate <=> Diphosphate + dTDP-glucose (R02328, EC 2.7.7.24). Catalysed by glucose-1-phosphate thymidylyltransferase: rmlA (CLPA_c17020).
Step 2: dTDP-glucose => dTDP-4-oxo-6-deoxy-D-glucose. dTDP-glucose <=> dTDP-4-oxo-6-deoxy-D-glucose + H2O (R06513, EC 4.2.1.46). Catalysed by dTDP-glucose 4,6-dehydratase: CLPA_c17030.
Step 3: dTDP-4-oxo-6-deoxy-D-glucose <=> dTDP-4-dehydro-beta-L-rhamnose (R06514, EC 5.1.3.13). Catalysed by dTDP-4-dehydrorhamnose 3,5-epimerase: rmlC (CLPA_c17040).
Step 4: dTDP-4-dehydro-beta-L-rhamnose => dTDP-L-rhamnose. dTDP-L-rhamnose + NADP+ <=> dTDP-4-dehydro-beta-L-rhamnose + NADPH + H+ (R02777, EC 1.1.1.133). Catalysed by dTDP-4-dehydrorhamnose reductase: spsK1 (CLPA_c08680), spsK2 (CLPA_c17150), CLPA_c26310.

CDP-Abe biosynthesis, Glc-1P => CDP-Abe (module M01030, partly present)
Step 1: D-Glucose 1-phosphate <=> CDP-glucose. CTP + D-Glucose 1-phosphate <=> Diphosphate + CDP-glucose (R00956, EC 2.7.7.33). Catalysed by glucose-1-phosphate cytidylyltransferase: CLPA_c07770.
Step 2: CDP-glucose => CDP-4-dehydro-6-deoxy-D-glucose. CDP-glucose <=> CDP-4-dehydro-6-deoxy-D-glucose + H2O (R02426, EC 4.2.1.45). Catalysed by CDP-glucose 4,6-dehydratase: rfbG (CLPA_c07790).
Step 3: CDP-4-dehydro-6-deoxy-D-glucose => CDP-4-dehydro-3,6-dideoxy-D-glucose. Reaction R03391 or R03392. No gene is listed for this step.
Step 4: CDP-4-dehydro-3,6-dideoxy-D-glucose => CDP-abequose. Reaction R08711. No gene is listed for this step.

Further reactions
- UDP-glucose => UDP-glucuronate. UDP-glucose + H2O + 2 NAD+ <=> UDP-glucuronate + 2 NADH + 2 H+ (R00286, EC 1.1.1.22). Catalysed by UDPglucose 6-dehydrogenase: CLPA_c06510.
- D-glycero-beta-D-manno-Heptose 1,7-bisphosphate => D-glycero-beta-D-manno-Heptose 1-phosphate. D-glycero-beta-D-manno-Heptose 1,7-bisphosphate + H2O <=> D-glycero-beta-D-manno-Heptose 1-phosphate + Orthophosphate (R05647, EC 3.1.3.82). Catalysed by D-glycero-D-manno-heptose 1,7-bisphosphate phosphatase: gmhB (CLPA_c15740).
- D-glycero-alpha-D-manno-Heptose 1,7-bisphosphate => D-glycero-alpha-D-manno-Heptose 1-phosphate. D-glycero-alpha-D-manno-Heptose 1,7-bisphosphate + H2O <=> D-glycero-alpha-D-manno-Heptose 1-phosphate + Orthophosphate (R09771, EC 3.1.3.83). Catalysed by D-glycero-D-manno-heptose 1,7-bisphosphate phosphatase: gmhB.
- UDP-N-acetyl-alpha-D-glucosamine <=> UDP-N-acetyl-D-mannosamine (R00420, EC 5.1.3.14). Catalysed by UDP-N-acetylglucosamine 2-epimerase (non-hydrolysing): CLPA_c35720.
- D-Mannose 1-phosphate <=> GDP-mannose. GTP + D-Mannose 1-phosphate <=> Diphosphate + GDP-mannose (R00885, EC 2.7.7.13). Catalysed by mannose-1-phosphate guanylyltransferase: algA (CLPA_c06520), manC (CLPA_c35920); mannose-1-phosphate guanylyltransferase / phosphomannomutase: mpg1 (CLPA_c01790).
- D-Glucose 1-phosphate <=> UDP-glucose. UTP + D-Glucose 1-phosphate <=> Diphosphate + UDP-glucose (R00289, EC 2.7.7.9). Catalysed by UTP--glucose-1-phosphate uridylyltransferase: gtaB1 (CLPA_c07960), gtaB2 (CLPA_c16950).
- N-Acetyl-alpha-D-glucosamine 1-phosphate => UDP-N-acetyl-alpha-D-glucosamine. UTP + N-Acetyl-alpha-D-glucosamine 1-phosphate <=> Diphosphate + UDP-N-acetyl-alpha-D-glucosamine (R00416, EC 2.7.7.23). Catalysed by bifunctional UDP-N-acetylglucosamine pyrophosphorylase / glucosamine-1-phosphate N-acetyltransferase: glmU (CLPA_c37520).

Modules complete in this genome
- dTDP-L-Rha biosynthesis, Glc-1P => dTDP-L-Rha (M00793)
